MapMan bin: Redox homeostasis > thiol-based redox regulation > thioredoxin activities > atypical thioredoxin (ACHT)
Species: Brassica rapa
Database: MapMan bin assignment (PLAZA 5.0)
Identifier: 10.4.3.5
Parent bin: Redox homeostasis > thiol-based redox regulation > thioredoxin activities

Genes assigned to this bin (7):
BraA01t00793Z, BraA01t01699Z, BraA03t13826Z, BraA03t14960Z, BraA04t18061Z, BraA06t23764Z, BraA09t41929Z
